Cysteine biosynthesis in Pirellula staleyi DSM 6068

Genome GCF_000025185.1 (Planctomycetota); 7 of 8 orthologous groups present.

- CysN, Sulfate adenylyltransferase large subunit (COG2895; EC 2.7.7.4): PSTA_RS09945 (WP_012910966.1, 644 aa)
  sulfate + ATP + H(+) = adenosine 5'-phosphosulfate + diphosphate
- CysC, Adenylylsulfate kinase (COG0529; EC 2.7.1.25): PSTA_RS04905 (WP_012909938.1, 222 aa), PSTA_RS09945 (WP_012910966.1, 644 aa)
  adenosine 5'-phosphosulfate + ATP = 3'-phosphoadenylyl sulfate + ADP + H(+)
- CysH, Phosphoadenylyl sulfate (PAPS) reductase (COG0175; EC 1.8.4.8): PSTA_RS01685 (WP_012909289.1, 273 aa), PSTA_RS09950 (WP_012910967.1, 303 aa)
  [thioredoxin]-disulfide + sulfite + adenosine 3',5'-bisphosphate + 2 H(+) = [thioredoxin]-dithiol + 3'-phosphoadenylyl sulfate
- CysJ, Sulfite reductase alpha subunit (flavoprotein) (COG0369; EC 1.8.1.2): PSTA_RS20120 (WP_012912993.1, 562 aa)
  hydrogen sulfide + 3 NADP(+) + 3 H2O = sulfite + 3 NADPH + 4 H(+)
- CysI, Sulfite reductase beta subunit (hemoprotein) (COG0155; EC 1.8.1.2): PSTA_RS06515 (WP_012910271.1, 580 aa), PSTA_RS20125 (WP_012912994.1, 609 aa)
  hydrogen sulfide + 3 NADP(+) + 3 H2O = sulfite + 3 NADPH + 4 H(+)
- CysE, Serine acetyltransferase (COG1045; EC 2.3.1.30): PSTA_RS21770 (WP_012913325.1, 319 aa)
  L-serine + acetyl-CoA = O-acetyl-L-serine + CoA
- CysK, Cysteine synthase (COG0031; EC 2.5.1.47): PSTA_RS08680 (WP_012910709.1, 319 aa)
  O-acetyl-L-serine + hydrogen sulfide = L-cysteine + acetate
Not found in this genome: MET3 (COG2046)
